Proline biosynthesis in Bosea vaviloviae Vaf18

Genome GCF_001741865.1 (Alphaproteobacteria); 4 of 4 orthologous groups present.

- ProB, Glutamate 5-kinase (COG0263; EC 2.7.2.11): BHK69_RS29295 (WP_069693191.1, 374 aa)
- ProA, Gamma-glutamyl phosphate reductase (COG0014; EC 1.2.1.41): BHK69_RS29300 (WP_069694059.1, 413 aa)
- ProC, Pyrroline-5-carboxylate reductase (COG0345; EC 1.5.1.2): BHK69_RS26850 (WP_069692780.1, 273 aa)
- OCDMu, Ornithine cyclodeaminase (COG2423; EC 4.3.1.12): BHK69_RS06485 (WP_199579047.1, 341 aa), BHK69_RS09410 (WP_069689871.1, 317 aa), BHK69_RS14650 (WP_069690744.1, 337 aa), BHK69_RS17465 (WP_069691208.1, 327 aa), BHK69_RS22710 (WP_069692076.1, 309 aa)
